Pathway: Ribosome - Actinia tenebrosa (Australian red waratah sea anemone)
KEGG pathway aten03010
Organism: Actinia tenebrosa (Australian red waratah sea anemone) (Eukaryotes > Animals > other Eumetazoa > Cnidarians)
Projected from a reference pathway through KEGG orthologs, so not all of it need apply to this organism.
Class: Genetic Information Processing > Translation

Genes:
- 116296917: 28S ribosomal protein S2, mitochondrial-like [K02967]
- 116291091: 28S ribosomal protein S5, mitochondrial-like [K02988]
- 116292667: 28S ribosomal protein S6, mitochondrial-like isoform X1 [K02990]
- 116308827: uncharacterized protein LOC116308827 [K02992]
- 116301717: 28S ribosomal protein S9, mitochondrial-like isoform X1 [K02996]
- 116294388: 28S ribosomal protein S10, mitochondrial-like [K02946]
- 116300937: 28S ribosomal protein S10, mitochondrial-like [K02946]
- 116306117: uncharacterized protein LOC116306117 [K02948]
- 116307070: probable 37S ribosomal protein S12, mitochondrial [K02950]
- 116295764: uncharacterized protein LOC116295764 [K02954]
- 116291309: 28S ribosomal protein S15, mitochondrial-like [K02956]
- 116294423: probable 28S ribosomal protein S16, mitochondrial [K02959]
- 116297842: uncharacterized protein LOC116297842 [K02961]
- 116287203: uncharacterized protein LOC116287203 [K02963]
- 116301126: 30S ribosomal protein S18, chloroplastic-like [K02963]
- 116291172: 40S ribosomal protein S2 [K02981]
- 116301252: 40S ribosomal protein S3 [K02985]
- 116287354: 40S ribosomal protein S3a [K02984]
- 116290685: 40S ribosomal protein S4-like [K02987]
- 116308666: 40S ribosomal protein S5 [K02989]
- 116294612: 40S ribosomal protein S6-like [K02991]
- 116296372: 40S ribosomal protein S7-like [K02993]
- 116305119: 40S ribosomal protein S8-like [K02995]
- 116306889: 40S ribosomal protein S8-B-like [K02995]
- 116298880: 40S ribosomal protein S9 [K02997]
- 116306921: 40S ribosomal protein S10-like [K02947]
- 116298382: 40S ribosomal protein S11-like [K02949]
- 116295914: 40S ribosomal protein S12-like [K02951]
- 116299558: 40S ribosomal protein S13 [K02953]
- 116290846: 40S ribosomal protein S14 [K02955]
- 116302213: 40S ribosomal protein S15 [K02958]
- 116303416: 40S ribosomal protein S15a-like [K02957]
- 116306822: 40S ribosomal protein S16-like [K02960]
- 116303643: 40S ribosomal protein S17-like [K02962]
- 116300701: 40S ribosomal protein S18 [K02964]
- 116295567: 40S ribosomal protein S19-like [K02966]
- 116290960: 40S ribosomal protein S20 [K02969]
- 116293629: 40S ribosomal protein S21-like [K02971]
- 116286881: 40S ribosomal protein S23 [K02973]
- 116302886: 40S ribosomal protein S24-like [K02974]
- 116303144: 40S ribosomal protein S25-like [K02975]
- 116295635: 40S ribosomal protein S26-like [K02976]
- 116298930: 40S ribosomal protein S27-like [K02978]
- 116302103: ubiquitin-40S ribosomal protein S27a [K02977]
- 116294370: ubiquitin-like protein FUBI [K02983]
- 116294281: 40S ribosomal protein SA-like [K02998]
- 116299212: 39S ribosomal protein L2, mitochondrial-like [K02886]
- 116288530: 39S ribosomal protein L3, mitochondrial-like [K02906]
- 116305254: uncharacterized protein LOC116305254 [K02926]
- 116304913: 39S ribosomal protein L12, mitochondrial-like [K02935]
- 116299274: uncharacterized protein LOC116299274 [K02939]
- 116292928: 39S ribosomal protein L10, mitochondrial-like [K02864]
- 116296944: 39S ribosomal protein L11, mitochondrial-like [K02867]
- 116306393: 39S ribosomal protein L13, mitochondrial-like [K02871]
- 116307206: 39S ribosomal protein L14, mitochondrial-like [K02874]
- 116287285: uncharacterized protein LOC116287285 [K02876]
- 116292156: uncharacterized protein LOC116292156 [K02878]
- 116301746: uncharacterized protein LOC116301746 [K02879]
- 116301750: uncharacterized protein LOC116301750 [K02879]
- 116308540: 39S ribosomal protein L18, mitochondrial-like [K02881]
- 116286302: 39S ribosomal protein L19, mitochondrial-like [K02884]
- 116305477: uncharacterized protein LOC116305477 [K02887]
- 116306922: 39S ribosomal protein L21, mitochondrial-like [K02888]
- 116298786: 39S ribosomal protein L22, mitochondrial-like [K02890]
- 116300357: 39S ribosomal protein L23, mitochondrial-like [K02892]
- 116289214: probable 39S ribosomal protein L24, mitochondrial [K02895]
- 116288708: uncharacterized protein LOC116288708 [K02899]
- 116309048: uncharacterized protein LOC116309048 [K02902]
- 116308992: 50S ribosomal protein L35, chloroplastic-like [K02916]
- 116289539: 60S ribosomal protein L3-like [K02925]
- 116300912: 60S ribosomal protein L4-like [K02930]
- 116297726: 60S ribosomal protein L5-A-like [K02932]
- 116297925: 60S ribosomal protein L5-like [K02932]
- 116291922: 60S ribosomal protein L6-like [K02934]
- 116297251: 60S ribosomal protein L7-like [K02937]
- 116298215: 60S ribosomal protein L7a-like [K02936]
- 116300781: 60S ribosomal protein L8-like [K02938]
- 116300284: 60S ribosomal protein L9-like [K02940]
- 116308881: 60S ribosomal protein L10-like [K02866]
- 116298102: 60S ribosomal protein L10a-like [K02865]
- 116292139: 60S ribosomal protein L11-like [K02868]
- 116308597: 60S ribosomal protein L12-like [K02870]
- 116297837: 60S ribosomal protein L13-like [K02873]
- 116306645: 60S ribosomal protein L13a-like [K02872]
- 116297418: 60S ribosomal protein L14-like [K02875]
- 116306391: 60S ribosomal protein L15-like [K02877]
- 116294631: 60S ribosomal protein L17-like [K02880]
- 116304908: 60S ribosomal protein L18-like [K02883]
- 116301669: 60S ribosomal protein L18a-like [K02882]
- 116290129: 60S ribosomal protein L19-like [K02885]
- 116291519: 60S ribosomal protein L21-like [K02889]
- 116301760: 60S ribosomal protein L22-like [K02891]
- 116295442: 60S ribosomal protein L23 [K02894]
- 116287309: 60S ribosomal protein L23a-like [K02893]
- 116303605: 60S ribosomal protein L24-like [K02896]
- 116291610: probable ribosome biogenesis protein RLP24 [K02896]
- 116287113: 60S ribosomal protein L26-like [K02898]
- 116301138: 60S ribosomal protein L27-like [K02901]
- 116293850: 60S ribosomal protein L27a-like [K02900]
- 116294972: 60S ribosomal protein L28-like [K02903]
- 116286507: 60S ribosomal protein L30-like [K02908]
- 116308784: 60S ribosomal protein L31-like [K02910]
- 116296352: 60S ribosomal protein L32-like [K02912]
- 116286482: 60S ribosomal protein L34-like [K02915]
- 116294964: 60S ribosomal protein L35-like [K02918]
- 116289970: 60S ribosomal protein L35a-like [K02917]
- 116291596: 60S ribosomal protein L36-like [K02920]
- 116297128: probable 60S ribosomal protein L37-A [K02922]
- 116303315: 60S ribosomal protein L37a-like [K02921]
- 116298860: 60S ribosomal protein L38 [K02923]
- 116286954: ubiquitin [K02927]
- 116301579: ubiquitin-60S ribosomal protein L40 [K02927]
- 116301041: 60S ribosomal protein L44 [K02929]
- 116299765: 60S acidic ribosomal protein P0-like [K02941]
- 116286508: 60S acidic ribosomal protein P1-like [K02942]
- 116290375: 60S acidic ribosomal protein P2-like [K02943]
- 116291065: 5S ribosomal RNA [K01981]
